Protoporphyrin-IX biosynthesis in Vulcanisaeta moutnovskia 768-28

Class: Porphyrin-containing compound metabolism. Proteins placed by automatic annotation (unreviewed entries).

Sub-pathway: 5-aminolevulinate from L-glutamyl-tRNA(Glu)
Step 1 of 2: glutamyl-tRNA reductase (EC 1.2.1.70). Genes: hemA (VMUT_0445, F0QUB7)
  (S)-4-amino-5-oxopentanoate + tRNA(Glu) + NADP(+) = L-glutamyl-tRNA(Glu) + NADPH + H(+) [RHEA:12344]
Step 2 of 2: glutamate-1-semialdehyde 2,1-aminomutase (EC 5.4.3.8). Genes: hemL (VMUT_0444, F0QUB6)
  (S)-4-amino-5-oxopentanoate = 5-aminolevulinate [RHEA:14265]

Sub-pathway: coproporphyrinogen-III from 5-aminolevulinate
Step 1 of 4: porphobilinogen synthase (EC 4.2.1.24). Genes: VMUT_2198 (F0QXH9)
  2 5-aminolevulinate = porphobilinogen + 2 H2O + H(+) [RHEA:24064]
Step 2 of 4: hydroxymethylbilane synthase (EC 2.5.1.61). Genes: hemC (VMUT_0196, F0QSZ1)
  4 porphobilinogen + H2O = hydroxymethylbilane + 4 NH4(+) [RHEA:13185]
